# Adherens junction - Moschus berezovskii (Chinese forest musk deer)
KEGG pathway mbez04520
Organism: Moschus berezovskii (Chinese forest musk deer) (Eukaryotes > Animals > Mammals > Artiodactyla)
Projected from a reference pathway through KEGG orthologs, so not all of it need apply to this organism.
Class: Cellular Processes > Cellular community - eukaryotes

Cell-cell adherens junctions (AJs), the most common type of intercellular adhesions, are important for maintaining tissue architecture and cell polarity and can limit cell movement and proliferation. At AJs, E-cadherin serves as an essential cell adhesion molecules (CAMs). The cytoplasmic tail binds beta-catenin, which in turn binds alpha-catenin. Alpha-catenin is associated with F-actin bundles directly and indirectly. The integrity of the cadherin-catenin complex is negatively regulated by phosphorylation of beta-catenin by receptor tyrosine kinases (RTKs) and cytoplasmic tyrosine kinases (Fer, Fyn, Yes, and Src), which leads to dissociation of the cadherin-catenin complex. Integrity of this complex is positively regulated by beta -catenin phosphorylation by casein kinase II, and dephosphorylation by protein tyrosine phosphatases. Changes in the phosphorylation state of beta-catenin affect cell-cell adhesion, cell migration and the level of signaling beta-catenin. Wnt signaling acts as a positive regulator of beta-catenin by inhibiting beta-catenin degradation, which stabilizes beta-catenin, and causes its accumulation. Cadherin may acts as a negative regulator of signaling beta-catenin as it binds beta-catenin at the cell surface and thereby sequesters it from the nucleus. Nectins also function as CAMs at AJs, but are more highly concentrated at AJs than E-cadherin. Nectins transduce signals through Cdc42 and Rac, which reorganize the actin cytoskeleton, regulate the formation of AJs, and strengthen cell-cell adhesion.

Interactions and regulation (reference wiring, genes placed by orthology)
- Key: -> activation, -| inhibition, => induced expression, =| repressed expression, --- binding, -+- dissociation, ..> indirect effect, -/- lost interaction, ... state change.
- NECTIN1 group (NECTIN1, NECTIN2, NECTIN3, NECTIN4) --- NECTIN1 group
- NECTIN1 group -> PARD3
- NECTIN1 group ..> SRC
- SRC -> FARP2 (phosphorylation)
- SRC ..> RAC1 group (RAC1, RAC2, RAC3, 129539810 [RAC1], 129554914 [RAC1])
- FARP2 -> CDC42
- CDC42 -> WASL; WAS; IQGAP1
- CDC42 ..> RAC1 group
- WASL -> ACTG1/ACTB
- ACTG1/ACTB --- ACTN4/ACTN1; VCL; TJP1; CTNNA2/CTNNA3/CTNNA1
- ACTN4/ACTN1 --- LMO7; SSX2IP/129540363 [SSX2IP]
- LMO7 --- AFDN
- AFDN --- NECTIN1 group
- AFDN -> ACTG1/ACTB
- SSX2IP/129540363 [SSX2IP] --- AFDN
- CTNNA2/CTNNA3/CTNNA1 --- ACTN4/ACTN1; VCL; CTNNB1/129561134 [CTNNB1]
- VCL --- SORBS1
- SORBS1 --- AFDN
- WAS -> ACTG1/ACTB
- IQGAP1 -> ACTG1/ACTB
- RAC1 group -> IQGAP1; the complex of WASF2/WASF1/WASF3 + BAIAP2
- the complex of WASF2/WASF1/WASF3 + BAIAP2 -> ACTG1/ACTB
- CTNND1 -> CDC42 group (RAC1, CDC42, RAC2, RAC3, 129539810 [RAC1], 129554914 [RAC1])
- CDC42 group -| IQGAP1
- ACP1/129549896 [ACP1] -> CTNNB1/129561134 [CTNNB1] (dephosphorylation)
- PTPRM -> CTNNB1/129561134 [CTNNB1]; CTNND1 (dephosphorylation)
- CDH1/129555178 [CDH1] --- CDH1/129555178 [CDH1]; CTNNB1/129561134 [CTNNB1]
- CSNK2A2/CSNK2A1/CSNK2B -> CTNNB1/129561134 [CTNNB1] (phosphorylation)
- RHOA/129539448 [RHOA] -> ACTG1/ACTB
- PTPRB -> CTNNB1/129561134 [CTNNB1] (dephosphorylation)
- PTPRF -> CTNNB1/129561134 [CTNNB1] (dephosphorylation)
- PTPN1 -> CTNNB1/129561134 [CTNNB1] (dephosphorylation)
- PTPN6 -> CTNND1 (dephosphorylation)
- PTPRJ -> CTNND1 (dephosphorylation)
- CTNND1 -| RHOA/129539448 [RHOA]
- TCF7 group (TCF7, TCF7L1, TCF7L2, LEF1) --- CTNNB1/129561134 [CTNNB1]
- IGF1R -| CTNNB1/129561134 [CTNNB1] (phosphorylation)
- CTNNB1/129561134 [CTNNB1] -> CTNNB1/129561134 [CTNNB1]
- CDH1/129555178 [CDH1] -+- CDH1/129555178 [CDH1]; CTNNB1/129561134 [CTNNB1]
- IQGAP1 -| CTNNB1/129561134 [CTNNB1]
- SRC -| CTNNB1/129561134 [CTNNB1] (phosphorylation)
- YES1 -| CTNND1 (phosphorylation)
- YES1 -> FYN; FER (phosphorylation)
- FER -| CTNNB1/129561134 [CTNNB1]; CTNND1 (phosphorylation)
- FYN -| CTNNB1/129561134 [CTNNB1]; CTNND1 (phosphorylation)
- CTNNA2/CTNNA3/CTNNA1 -+- CTNNB1/129561134 [CTNNB1]; ACTG1/ACTB
- CTNNA2/CTNNA3/CTNNA1 --- TJP1; AFDN
- ACTG1/ACTB --- AFDN
- CDH5 --- CDH5
- CDH5 --- CTNNB1/129561134 [CTNNB1]
- CTNNB1/129561134 [CTNNB1] --- CCM2
- CCM2 --- PDCD10/129561547 [PDCD10]; SMURF2/SMURF1
- SMURF2/SMURF1 -| RHOA/129539448 [RHOA] (ubiquitination)
- RHOA/129539448 [RHOA] -> ROCK1/ROCK2
- ROCK1/ROCK2 -> MYL2 group (MYL2, MYL7, MYL9, MYL10, MYL11, 129549761 [MYL12], 129549763 [MYL12]) (phosphorylation)
- MET -| CTNND1; CTNNB1/129561134 [CTNNB1] (phosphorylation)
- EGFR/ERBB2 -| CTNND1; CTNNB1/129561134 [CTNNB1] (phosphorylation)
- EGFR/ERBB2 ..> MAPK1/MAPK3
- MAPK1/MAPK3 ..> SNAI2
- FGFR1 ..> SNAI1
- TGFBR2/TGFBR1 ..> SNAI1; the complex of SMAD4 + SMAD3
- HEG1 --- KRIT1
- KRIT1 --- CCM2; RAP1A/RAP1B/129541434 [RAP1A]
- RAP1A/RAP1B/129541434 [RAP1A] --- the complex of RASIP1 + RADIL
- ARHGAP29 --- RASIP1
- ARHGAP29 -| RHOA/129539448 [RHOA]
- RASIP1 --- the complex of RASIP1 + RADIL
- MAP3K7 -> NLK (phosphorylation)

Genes
- SNAI1 (129534878): zinc finger protein SNAI1 [K05707]
- PTPN1 (129535016): tyrosine-protein phosphatase non-receptor type 1 isoform X1 [K05696; EC 3.1.3.48]
- EP300 (129535642): histone acetyltransferase p300 [K04498; EC 2.3.1.48]
- RAC2 (129536787): ras-related C3 botulinum toxin substrate 2 [K07860]
- PTPN6 (129536849): tyrosine-protein phosphatase non-receptor type 6 isoform X1 [K05697; EC 3.1.3.48]
- PTPRB (129537256): receptor-type tyrosine-protein phosphatase beta isoform X1 [K05694; EC 3.1.3.48]
- RAP1B (129537257): ras-related protein Rap-1b [K07836]
- WASF2 (129537532): actin-binding protein WASF2 isoform X1 [K05748]
- HEG1 (129537638): protein HEG homolog 1 isoform X1 [K24472]
- TCF7L1 (129538967): transcription factor 7-like 1 [K04490]
- 129539448: transforming protein RhoA-like [K04513]
- CTNNA2 (129539609): catenin alpha-2 [K05691]
- ROCK2 (129539650): rho-associated protein kinase 2 isoform X1 [K17388; EC 2.7.11.39]
- 129539810: ras-related C3 botulinum toxin substrate 1-like [K04392]
- PTPRF (129540277): receptor-type tyrosine-protein phosphatase F isoform X1 [K05695; EC 3.1.3.48]
- 129540363: synovial sarcoma, X breakpoint 2 interacting protein [K06085]
- ARHGAP29 (129540497): rho GTPase-activating protein 29 [K20644]
- NLK (129540576): serine/threonine-protein kinase NLK [K04468; EC 2.7.11.24]
- NECTIN4 (129540927): nectin-4 isoform X1 [K06593]
- SSX2IP (129540932): afadin- and alpha-actinin-binding protein isoform X1 [K06085]
- 129541434: Ras-related protein Rap-1A [K04353]
- RAP1A (129541813): ras-related protein Rap-1A [K04353]
- FARP2 (129541819): FERM, ARHGEF and pleckstrin domain-containing protein 2 isoform X1 [K06082]
- MAPK1 (129542485): mitogen-activated protein kinase 1 [K04371; EC 2.7.11.24]
- MYL2 (129542695): myosin regulatory light chain 2, ventricular/cardiac muscle isoform [K10351]
- CSNK2B (129543628): casein kinase II subunit beta [K03115]
- ERBB2 (129544356): receptor tyrosine-protein kinase erbB-2 [K05083; EC 2.7.10.1]
- CDC42 (129544365): cell division control protein 42 homolog [K04393]
- SMURF2 (129544554): E3 ubiquitin-protein ligase SMURF2 [K04678; EC 2.3.2.26]
- RAC3 (129544591): ras-related C3 botulinum toxin substrate 3 [K07861]
- ACTG1 (129544620): actin, cytoplasmic 2 [K05692]
- BAIAP2 (129544628): brain-specific angiogenesis inhibitor 1-associated protein 2 isoform X1 [K05627]
- MYL10 (129545141): myosin regulatory light chain 10 isoform X1 [K12756]
- CREBBP (129545322): CREB-binding protein [K04498; EC 2.3.1.48]
- MAPK3 (129545501): mitogen-activated protein kinase 3 [K04371; EC 2.7.11.24]
- MYL11 (129545529): myosin regulatory light chain 11 [K12758]
- SMURF1 (129545732): E3 ubiquitin-protein ligase SMURF1 isoform X1 [K04678; EC 2.3.2.26]
- RAC1 (129545763): ras-related C3 botulinum toxin substrate 1 isoform X1 [K04392]
- ACTB (129545772): actin, cytoplasmic 1 [K05692]
- RADIL (129545778): LOW QUALITY PROTEIN: ras-associating and dilute domain-containing protein [K26418]
- RASIP1 (129546580): ras-interacting protein 1 [K26417]
- NECTIN2 (129546684): nectin-2 isoform X1 [K06531]
- ACTN4 (129546857): alpha-actinin-4 isoform X1 [K05699]
- CDH1 (129546962): cadherin-1 [K05689]
- CDH5 (129547045): cadherin-5 [K06533]
- CSNK2A2 (129547060): casein kinase II subunit alpha' [K03097; EC 2.7.11.1]
- RHOA (129547838): transforming protein RhoA [K04513]
- CTNNB1 (129548107): catenin beta-1 [K02105]
- TGFBR2 (129548192): TGF-beta receptor type-2 isoform X1 [K04388; EC 2.7.11.30]
- EGFR (129548207): epidermal growth factor receptor isoform X1 [K04361; EC 2.7.10.1]
- FGFR1 (129549407): fibroblast growth factor receptor 1 isoform X1 [K04362; EC 2.7.10.1]
- ROCK1 (129549745): rho-associated protein kinase 1 isoform X1 [K04514; EC 2.7.11.39]
- YES1 (129549754): tyrosine-protein kinase Yes [K05705; EC 2.7.10.2]
- 129549761: myosin regulatory light polypeptide 9 isoform X1 [K12757]
- 129549763: myosin regulatory light chain 12B [K12757]
- PTPRM (129549777): receptor-type tyrosine-protein phosphatase mu isoform X1 [K05693; EC 3.1.3.48]
- SMAD4 (129549854): mothers against decapentaplegic homolog 4 [K04501]
- 129549896: low molecular weight phosphotyrosine protein phosphatase-like [K14394; EC 3.1.3.2, 3.1.3.48]
- IGF1R (129550230): insulin-like growth factor 1 receptor isoform X1 [K05087; EC 2.7.10.1]
- IQGAP1 (129550312): ras GTPase-activating-like protein IQGAP1 [K16848]
- TJP1 (129550382): tight junction protein ZO-1 isoform X1 [K05701]
- PDCD10 (129551757): programmed cell death protein 10 [K18269]
- MYL7 (129552089): myosin regulatory light chain 2, atrial isoform isoform X1 [K12754]
- KRIT1 (129552213): krev interaction trapped protein 1 isoform X1 [K17705]
- MET (129552423): hepatocyte growth factor receptor isoform X1 [K05099; EC 2.7.10.1]
- NECTIN3 (129552449): nectin-3 [K06592]
- CCM2 (129552551): cerebral cavernous malformations 2 protein isoform X1 [K26416]
- WASL (129552611): actin nucleation-promoting factor WASL [K23612]
- NECTIN1 (129554437): nectin-1 [K06081]
- PTPRJ (129554844): receptor-type tyrosine-protein phosphatase eta [K05698; EC 3.1.3.48]
- CTNND1 (129554867): catenin delta-1 isoform X1 [K05690]
- 129554914: ras-related C3 botulinum toxin substrate 1-like [K04392]
- 129555178: LOW QUALITY PROTEIN: cadherin-1-like [K05689]
- TCF7L2 (129555340): transcription factor 7-like 2 isoform X1 [K04491]
- SORBS1 (129555516): sorbin and SH3 domain-containing protein 1 isoform X1 [K06086]
- VCL (129555693): vinculin isoform X1 [K05700]
- CTNNA3 (129555791): catenin alpha-3 [K05691]
- WASF3 (129556373): actin-binding protein WASF3 isoform X1 [K06083]
- LMO7 (129556427): LIM domain only protein 7 isoform X1 [K06084]
- TGFBR1 (129556858): TGF-beta receptor type-1 isoform X1 [K04674; EC 2.7.11.30]
- ACP1 (129557230): low molecular weight phosphotyrosine protein phosphatase isoform X1 [K14394; EC 3.1.3.2, 3.1.3.48]
- PARD3 (129557434): partitioning defective 3 homolog isoform X1 [K04237]
- INSR (129558099): insulin receptor isoform X1 [K04527; EC 2.7.10.1]
- TCF7 (129558296): transcription factor 7 isoform X1 [K02620]
- FER (129558767): tyrosine-protein kinase Fer isoform X1 [K08889; EC 2.7.10.2]
- CTNNA1 (129559468): catenin alpha-1 [K05691]
- SNAI2 (129560419): zinc finger protein SNAI2 [K05706]
- MAP3K7 (129560795): mitogen-activated protein kinase kinase kinase 7 [K04427; EC 2.7.11.25]
- AFDN (129560977): afadin isoform X1 [K05702]
- 129561134: catenin beta 1 [K02105]
- WASF1 (129561219): actin-binding protein WASF1 [K05753]
- FYN (129561305): tyrosine-protein kinase Fyn isoform X1 [K05703; EC 2.7.10.2]
- 129561547: programmed cell death protein 10 [K18269]
- LEF1 (129561748): lymphoid enhancer-binding factor 1 isoform X1 [K04492]
- CSNK2A1 (129561950): casein kinase II subunit alpha [K03097; EC 2.7.11.1]
- SMAD3 (129562707): mothers against decapentaplegic homolog 3 isoform X1 [K23605]
- MYL9 (129563114): myosin regulatory light polypeptide 9 [K12755]
- SRC (129563285): proto-oncogene tyrosine-protein kinase Src [K05704; EC 2.7.10.2]
- ACTN1 (129563548): alpha-actinin-1 isoform X1 [K05699]
- WAS (129564332): actin nucleation-promoting factor WAS [K05747]

Related pathways
- MAPK signaling pathway; Cytokine-cytokine receptor interaction; Wnt signaling pathway; TGF-beta signaling pathway; Tight junction; Regulation of actin cytoskeleton
